Organism: Bermanella marisrubri. Proteins placed by automatic annotation (unreviewed entries).

Sub-pathway: ADP-L-glycero-beta-D-manno-heptose from D-glycero-beta-D-manno-heptose 7-phosphate
Step 3 of 4: D-glycero-beta-D-manno-heptose 1-phosphate adenylyltransferase (EC 2.7.7.70); D-glycero-beta-D-manno-heptose-7-phosphate kinase (EC 2.7.1.167). Genes: hldE (RED65_16206, Q1N2L0)
  D-glycero-beta-D-manno-heptose 1-phosphate + ATP + H(+) = ADP-D-glycero-beta-D-manno-heptose + diphosphate [RHEA:27465]
  D-glycero-beta-D-manno-heptose 7-phosphate + ATP = D-glycero-beta-D-manno-heptose 1,7-bisphosphate + ADP + H(+) [RHEA:27473]

Pathway: ADP-L-glycero-beta-D-manno-heptose biosynthesis (nucleotide-sugar biosynthesis) in Bermanella marisrubri.
